A KEGG organism pathway
Organism: Naasia aerilata (Prokaryotes > Bacteria > Actinomycetota > Naasia)
Projected from a reference pathway through KEGG orthologs, so not all of it need apply to this organism.
Only part of this genome's gene assignments is listed here.

Reactions:
  1D-myo-Inositol 3-phosphate => myo-Inositol. 1D-myo-Inositol 3-phosphate + H2O <=> myo-Inositol + Orthophosphate (R01187, EC 3.1.3.25). Catalysed by myo-inositol-1(or 4)-monophosphatase: suhB (GCM126_15240).
  1-Phosphatidyl-D-myo-inositol => Inositol 1-phosphate. 1-Phosphatidyl-D-myo-inositol + H2O <=> Inositol 1-phosphate + 1,2-Diacyl-sn-glycerol (R03332, EC 3.1.4.3). Catalysed by phospholipase C: GCM126_23140.
  Inositol 1-phosphate => myo-Inositol. Inositol 1-phosphate + H2O <=> myo-Inositol + Orthophosphate (R01185, EC 3.1.3.25). Catalysed by myo-inositol-1(or 4)-monophosphatase: suhB.
  3-Oxopropanoate => Acetyl-CoA. 3-Oxopropanoate + CoA + NAD+ <=> Acetyl-CoA + CO2 + NADH + H+ (R00705, EC 1.2.1.18, 1.2.1.27). Catalysed by malonate-semialdehyde dehydrogenase (acetylating) / methylmalonate-semialdehyde dehydrogenase: mmsA (GCM126_05610).
  3-Oxopropanoate => Acetyl-CoA. 3-Oxopropanoate + CoA + NADP+ <=> Acetyl-CoA + CO2 + NADPH + H+ (R00706, EC 1.2.1.18). Catalysed by malonate-semialdehyde dehydrogenase (acetylating) / methylmalonate-semialdehyde dehydrogenase: mmsA.
  Glycerone phosphate => D-Glyceraldehyde 3-phosphate. D-Glyceraldehyde 3-phosphate <=> Glycerone phosphate (R01015, EC 5.3.1.1). Catalysed by triosephosphate isomerase (TIM): GCM126_29370.
  myo-Inositol 4-phosphate => myo-Inositol. myo-Inositol 4-phosphate + H2O <=> myo-Inositol + Orthophosphate (R01186, EC 3.1.3.25). Catalysed by myo-inositol-1(or 4)-monophosphatase: suhB.

The pathway described above: Inositol phosphate metabolism - Naasia aerilata
KEGG pathway naei00562
Class: Metabolism > Carbohydrate metabolism
